Pathway: Pyrimidine metabolism - Salipiger profundus
KEGG pathway tpro00240
Organism: Salipiger profundus (Prokaryotes > Bacteria > Alphaproteobacteria > Salipiger)
Projected from a reference pathway through KEGG orthologs, so not all of it need apply to this organism.
Class: Metabolism > Nucleotide metabolism

## Pyrimidine degradation, uracil => beta-alanine, thymine => 3-aminoisobutanoate (module M00046, complete in this genome)
1) Uracil <=> 5,6-Dihydrouracil. 5,6-Dihydrouracil + NAD+ <=> Uracil + NADH + H+ (R00977, EC 1.3.1.1). Catalysed by dihydropyrimidine dehydrogenase (NAD+) subunit PreT: Ga0080559_TMP2364; dihydropyrimidine dehydrogenase (NAD+) subunit PreA: Ga0080559_TMP2365.
2) 5,6-Dihydrouracil <=> 3-Ureidopropionate. 5,6-Dihydrouracil + H2O <=> 3-Ureidopropionate (R02269, EC 3.5.2.2). Catalysed by dihydropyrimidinase: Ga0080559_TMP2369.
3) 3-Ureidopropionate => beta-Alanine. 3-Ureidopropionate + H2O <=> beta-Alanine + CO2 + Ammonia (R00905, EC 3.5.1.6). Catalysed by beta-ureidopropionase / N-carbamoyl-L-amino-acid hydrolase: Ga0080559_TMP1208, Ga0080559_TMP2368, Ga0080559_TMP3579.
4) New starting compound: Thymine <=> (R)-5,6-Dihydrothymine. (R)-5,6-Dihydrothymine + NAD+ <=> Thymine + NADH + H+ (R11026, EC 1.3.1.1). Catalysed by dihydropyrimidine dehydrogenase (NAD+) subunit PreT: Ga0080559_TMP2364; dihydropyrimidine dehydrogenase (NAD+) subunit PreA: Ga0080559_TMP2365.
5) (R)-5,6-Dihydrothymine <=> (R)-3-Ureidoisobutyrate. (R)-5,6-Dihydrothymine + H2O <=> (R)-3-Ureidoisobutyrate (R03055, EC 3.5.2.2). Catalysed by dihydropyrimidinase: Ga0080559_TMP2369.
6) (R)-3-Ureidoisobutyrate => (R)-3-Amino-2-methylpropanoate. (R)-3-Ureidoisobutyrate + H2O <=> (R)-3-Amino-2-methylpropanoate + CO2 + Ammonia (R04666, EC 3.5.1.6). Catalysed by beta-ureidopropionase / N-carbamoyl-L-amino-acid hydrolase: Ga0080559_TMP1208, Ga0080559_TMP2368, Ga0080559_TMP3579.

## Pyrimidine deoxyribonucleotide biosynthesis, UDP => dTTP (module M00938, complete in this genome)
1) UDP => dUDP. dUDP + Thioredoxin disulfide + H2O <=> Thioredoxin + UDP (R02018, EC 1.17.4.1). Catalysed by ribonucleoside-diphosphate reductase alpha chain: Ga0080559_TMP2761, Ga0080559_TMP2899, Ga0080559_TMP4060; ribonucleoside-diphosphate reductase beta chain: Ga0080559_TMP2900.
2) dUDP <=> dUTP. ATP + dUDP <=> ADP + dUTP (R02331, EC 2.7.4.6). Catalysed by nucleoside-diphosphate kinase: Ga0080559_TMP4294.
3) dUTP => dUMP. dUTP + H2O <=> dUMP + Diphosphate (R02100, EC 3.6.1.23). Catalysed by dUTP diphosphatase: Ga0080559_TMP2468.
4) dUMP => dTMP. 5,10-Methylenetetrahydrofolate + dUMP + NADPH + H+ <=> Tetrahydrofolate + dTMP + NADP+ (R06613, EC 2.1.1.148). Catalysed by thymidylate synthase (FAD): Ga0080559_TMP958.
5) dTMP => dTDP. ATP + dTMP <=> ADP + dTDP (R02094, EC 2.7.4.9). Catalysed by dTMP kinase: Ga0080559_TMP3282.
6) dTDP <=> dTTP. ATP + dTDP <=> ADP + dTTP (R02093, EC 2.7.4.6). Catalysed by nucleoside-diphosphate kinase: Ga0080559_TMP4294.

## Pyrimidine ribonucleotide biosynthesis, UMP => UDP/UTP,CDP/CTP (module M00052, complete in this genome)
1) UMP <=> UDP. ATP + UMP <=> ADP + UDP (R00158, EC 2.7.4.22). Catalysed by uridylate kinase: Ga0080559_TMP4226.
2) UDP <=> UTP. ATP + UDP <=> ADP + UTP (R00156, EC 2.7.4.6). Catalysed by nucleoside-diphosphate kinase: Ga0080559_TMP4294.
3) UTP => CTP. ATP + UTP + Ammonia <=> ADP + Orthophosphate + CTP (R00571, EC 6.3.4.2). Catalysed by CTP synthase: Ga0080559_TMP2935. Alternatively: ATP + UTP + L-Glutamine + H2O <=> ADP + Orthophosphate + CTP + L-Glutamate (R00573, EC 6.3.4.2). Catalysed by CTP synthase: Ga0080559_TMP2935.
4) CTP <=> CDP. ATP + CDP <=> ADP + CTP (R00570, EC 2.7.4.6). Catalysed by nucleoside-diphosphate kinase: Ga0080559_TMP4294.

## Deoxyribonucleotide biosynthesis, ADP/GDP/CDP/UDP => dATP/dGTP/dCTP/dUTP (module M00053, complete in this genome)
1) ADP => dADP. dADP + Thioredoxin disulfide + H2O <=> Thioredoxin + ADP (R02017, EC 1.17.4.1). Catalysed by ribonucleoside-diphosphate reductase alpha chain: Ga0080559_TMP2761, Ga0080559_TMP2899, Ga0080559_TMP4060; ribonucleoside-diphosphate reductase beta chain: Ga0080559_TMP2900.
2) dADP => dATP. ATP + dADP <=> ADP + dATP (R01137, EC 2.7.4.6). Catalysed by nucleoside-diphosphate kinase: Ga0080559_TMP4294.
3) New starting compound: GDP => dGDP. dGDP + Thioredoxin disulfide + H2O <=> GDP + Thioredoxin (R02019, EC 1.17.4.1). Catalysed by ribonucleoside-diphosphate reductase alpha chain: Ga0080559_TMP2761, Ga0080559_TMP2899, Ga0080559_TMP4060; ribonucleoside-diphosphate reductase beta chain: Ga0080559_TMP2900.
4) dGDP => dGTP. ATP + dGDP <=> ADP + dGTP (R01857, EC 2.7.4.6). Catalysed by nucleoside-diphosphate kinase: Ga0080559_TMP4294.
5) New starting compound: CDP => dCDP. dCDP + Thioredoxin disulfide + H2O <=> Thioredoxin + CDP (R02024, EC 1.17.4.1). Catalysed by ribonucleoside-diphosphate reductase alpha chain: Ga0080559_TMP2761, Ga0080559_TMP2899, Ga0080559_TMP4060; ribonucleoside-diphosphate reductase beta chain: Ga0080559_TMP2900.
6) dCDP <=> dCTP. ATP + dCDP <=> ADP + dCTP (R02326, EC 2.7.4.6). Catalysed by nucleoside-diphosphate kinase: Ga0080559_TMP4294.
7) New starting compound: UDP => dUDP. Reaction R02018 (Ga0080559_TMP2761, Ga0080559_TMP2899, Ga0080559_TMP4060, Ga0080559_TMP2900), as in step 1 of module M00938.
8) dUDP <=> dUTP. Reaction R02331 (Ga0080559_TMP4294), as in step 2 of module M00938.

## De novo pyrimidine biosynthesis, glutamine (+ PRPP) => UMP (module M00051, partly present)
1) L-Glutamine => Carbamoyl phosphate. 2 ATP + L-Glutamine + HCO3- + H2O <=> 2 ADP + Orthophosphate + L-Glutamate + Carbamoyl phosphate (R00575, EC 6.3.5.5). Catalysed by carbamoyl-phosphate synthase large subunit: Ga0080559_TMP1699; carbamoyl-phosphate synthase small subunit: Ga0080559_TMP2978.
2) Carbamoyl phosphate => N-Carbamoyl-L-aspartate. Carbamoyl phosphate + L-Aspartate <=> Orthophosphate + N-Carbamoyl-L-aspartate (R01397, EC 2.1.3.2). Catalysed by aspartate carbamoyltransferase catalytic subunit: Ga0080559_TMP1309.
3) N-Carbamoyl-L-aspartate <=> (S)-Dihydroorotate. (S)-Dihydroorotate + H2O <=> N-Carbamoyl-L-aspartate (R01993, EC 3.5.2.3). Catalysed by dihydroorotase: Ga0080559_TMP1312, Ga0080559_TMP4320.
4) (S)-Dihydroorotate <=> Orotate. (S)-Dihydroorotate + Quinone <=> Orotate + Hydroquinone (R01868, EC 1.3.5.2). Catalysed by dihydroorotate dehydrogenase: Ga0080559_TMP1193.
5) Orotate + 5-Phospho-alpha-D-ribose 1-diphosphate <=> Orotidine 5'-phosphate. Orotidine 5'-phosphate + Diphosphate <=> Orotate + 5-Phospho-alpha-D-ribose 1-diphosphate (R01870, EC 2.4.2.10). Catalysed by orotate phosphoribosyltransferase: Ga0080559_TMP4321.
6) Orotidine 5'-phosphate => UMP. Orotidine 5'-phosphate <=> UMP + CO2 (R00965, EC 4.1.1.23). Catalysed by orotidine-5'-phosphate decarboxylase: Ga0080559_TMP2100.

## Further reactions
  (Z)-3-Ureidoacrylate peracid => (Z)-3-Peroxyaminoacrylate. (Z)-3-Ureidoacrylate peracid + H2O <=> (Z)-3-Peroxyaminoacrylate + Carbamate (R09947, EC 3.5.1.110). Catalysed by ureidoacrylate peracid hydrolase: Ga0080559_TMP4370.
  Uracil => UMP. UMP + Diphosphate <=> Uracil + 5-Phospho-alpha-D-ribose 1-diphosphate (R00966, EC 2.4.2.9). Catalysed by uracil phosphoribosyltransferase: Ga0080559_TMP1049.
  UMP => Uridine. UMP + H2O <=> Uridine + Orthophosphate (R00963, EC 3.1.3.5). Catalysed by 5'/3'-nucleotidase: Ga0080559_TMP3920; 5'-nucleotidase / UDP-sugar diphosphatase: Ga0080559_TMP1191.
  Uracil <=> Pseudouridine 5'-phosphate. Uracil + D-Ribose 5-phosphate <=> Pseudouridine 5'-phosphate + H2O (R01055, EC 4.2.1.70). Catalysed by pseudouridylate synthase: Ga0080559_TMP4208.
  dUMP => dUDP. ATP + dUMP <=> ADP + dUDP (R02098, EC 2.7.4.9). Catalysed by dTMP kinase: Ga0080559_TMP3282.
  dUMP => Deoxyuridine. dUMP + H2O <=> Deoxyuridine + Orthophosphate (R02102, EC 3.1.3.5, 3.1.3.89). Catalysed by 5'/3'-nucleotidase: Ga0080559_TMP3920; 5'-nucleotidase: Ga0080559_TMP1960; 5'-nucleotidase / UDP-sugar diphosphatase: Ga0080559_TMP1191.
  Deoxyuridine => dUMP. ATP + Deoxyuridine <=> ADP + dUMP (R02099, EC 2.7.1.21). Catalysed by thymidine kinase: Ga0080559_TMP1447.
  Deoxyuridine <=> Uracil. Deoxyuridine + Orthophosphate <=> Uracil + 2-Deoxy-D-ribose 1-phosphate (R02484, EC 2.4.2.4). Catalysed by thymidine phosphorylase: Ga0080559_TMP1052.
  dTMP => Thymidine. dTMP + H2O <=> Thymidine + Orthophosphate (R01569, EC 3.1.3.5, 3.1.3.89). Catalysed by 5'/3'-nucleotidase: Ga0080559_TMP3920; 5'-nucleotidase: Ga0080559_TMP1960; 5'-nucleotidase / UDP-sugar diphosphatase: Ga0080559_TMP1191.
  Thymidine => dTMP. ATP + Thymidine <=> ADP + dTMP (R01567, EC 2.7.1.21). Catalysed by thymidine kinase: Ga0080559_TMP1447.
  Thymidine <=> Thymine + 2-Deoxy-D-ribose 1-phosphate. Thymidine + Orthophosphate <=> Thymine + 2-Deoxy-D-ribose 1-phosphate (R01570, EC 2.4.2.4). Catalysed by thymidine phosphorylase: Ga0080559_TMP1052.
  dTTP => dTMP. dTTP + H2O <=> dTMP + Diphosphate (R11323, EC 3.6.1.9, 3.6.1.-). Catalysed by nucleoside triphosphate diphosphatase: Ga0080559_TMP4313; nucleoside triphosphate pyrophosphatase: Ga0080559_TMP1896, Ga0080559_TMP831.
  Ureidoacrylate => Aminoacrylate + Carbamate. Ureidoacrylate + H2O <=> Aminoacrylate + Carbamate (R09980, EC 3.5.1.110). Catalysed by ureidoacrylate peracid hydrolase: Ga0080559_TMP4370.
  UTP => UMP. UTP + H2O <=> UMP + Diphosphate (R00662, EC 3.6.1.9, 3.6.1.-). Catalysed by nucleoside triphosphate diphosphatase: Ga0080559_TMP4313; nucleoside triphosphate pyrophosphatase: Ga0080559_TMP1896, Ga0080559_TMP831.
  CTP => CMP. CTP + H2O <=> CMP + Diphosphate (R00515, EC 3.6.1.9, 3.6.1.-). Catalysed by nucleoside triphosphate diphosphatase: Ga0080559_TMP4313; nucleoside triphosphate pyrophosphatase: Ga0080559_TMP1896, Ga0080559_TMP831.
  Cytosine => Uracil. Cytosine + H2O <=> Uracil + Ammonia (R00974, EC 3.5.4.1). Catalysed by cytosine/creatinine deaminase: Ga0080559_TMP2283.
  CMP => Cytidine. CMP + H2O <=> Cytidine + Orthophosphate (R00511, EC 3.1.3.5). Catalysed by 5'/3'-nucleotidase: Ga0080559_TMP3920; 5'-nucleotidase / UDP-sugar diphosphatase: Ga0080559_TMP1191.
  CMP <=> CDP. ATP + CMP <=> ADP + CDP (R00512, EC 2.7.4.25). Catalysed by CMP/dCMP kinase: Ga0080559_TMP673.
  dCMP => Deoxycytidine. dCMP + H2O <=> Deoxycytidine + Orthophosphate (R01664, EC 3.1.3.5, 3.1.3.89). Catalysed by 5'/3'-nucleotidase: Ga0080559_TMP3920; 5'-nucleotidase: Ga0080559_TMP1960; 5'-nucleotidase / UDP-sugar diphosphatase: Ga0080559_TMP1191.
  dCMP <=> dCDP. ATP + dCMP <=> ADP + dCDP (R01665, EC 2.7.4.25). Catalysed by CMP/dCMP kinase: Ga0080559_TMP673.
  2'-Deoxy-5-hydroxymethylcytidine-5'-diphosphate => 2'-Deoxy-5-hydroxymethylcytidine-5'-triphosphate. 2'-Deoxy-5-hydroxymethylcytidine-5'-diphosphate + ATP <=> 2'-Deoxy-5-hydroxymethylcytidine-5'-triphosphate + ADP (R00139, EC 2.7.4.6). Catalysed by nucleoside-diphosphate kinase: Ga0080559_TMP4294.
  Deoxycytidine => Deoxyuridine. Deoxycytidine + H2O <=> Deoxyuridine + Ammonia (R02485, EC 3.5.4.5). Catalysed by cytidine deaminase: Ga0080559_TMP1053.
  dCTP => dUTP. dCTP + H2O <=> dUTP + Ammonia (R02325, EC 3.5.4.13). Catalysed by dCTP deaminase: Ga0080559_TMP3817.
  Cytidine => Uridine. Cytidine + H2O <=> Uridine + Ammonia (R01878, EC 3.5.4.5). Catalysed by cytidine deaminase: Ga0080559_TMP1053.
  5-Methylcytosine => Thymine. 5-Methylcytosine + H2O <=> Thymine + Ammonia (R01411, EC 3.5.4.1). Catalysed by cytosine/creatinine deaminase: Ga0080559_TMP2283.
  2',3'-Cyclic UMP => 3'-UMP. 2',3'-Cyclic UMP + H2O <=> 3'-UMP (R03538, EC 3.1.4.16). Catalysed by 2',3'-cyclic-nucleotide 2'-phosphodiesterase / 3'-nucleotidase: Ga0080559_TMP2995; 2',3'-cyclic-nucleotide 2'-phosphodiesterase: Ga0080559_TMP590.
  3'-UMP => Uridine. 3'-UMP + H2O <=> Uridine + Orthophosphate (R01877, EC 3.1.3.6). Catalysed by 2',3'-cyclic-nucleotide 2'-phosphodiesterase / 3'-nucleotidase: Ga0080559_TMP2995; 5'/3'-nucleotidase: Ga0080559_TMP3920.
  2',3'-Cyclic CMP => 3'-CMP. 2',3'-Cyclic CMP + H2O <=> 3'-CMP (R03929, EC 3.1.4.16). Catalysed by 2',3'-cyclic-nucleotide 2'-phosphodiesterase / 3'-nucleotidase: Ga0080559_TMP2995; 2',3'-cyclic-nucleotide 2'-phosphodiesterase: Ga0080559_TMP590.
  3'-CMP => Cytidine. 3'-CMP + H2O <=> Cytidine + Orthophosphate (R02370, EC 3.1.3.6). Catalysed by 2',3'-cyclic-nucleotide 2'-phosphodiesterase / 3'-nucleotidase: Ga0080559_TMP2995; 5'/3'-nucleotidase: Ga0080559_TMP3920.

## Modules complete in this genome
  Pyrimidine degradation, uracil => beta-alanine, thymine => 3-aminoisobutanoate (M00046)
  Pyrimidine ribonucleotide biosynthesis, UMP => UDP/UTP,CDP/CTP (M00052)
  Deoxyribonucleotide biosynthesis, ADP/GDP/CDP/UDP => dATP/dGTP/dCTP/dUTP (M00053)
  Pyrimidine deoxyribonucleotide biosynthesis, UDP => dTTP (M00938)
